Organism: Anoxybacillus ayderensis. Proteins placed by automatic annotation (unreviewed entries).

Sub-pathway: isopentenyl diphosphate from 1-deoxy-D-xylulose 5-phosphate
Step 1 of 6: 1-deoxy-D-xylulose-5-phosphate reductoisomerase (EC 1.1.1.267). Genes: dxr (JV16_00260, A0A0D0GBF2)
  2-C-methyl-D-erythritol 4-phosphate + NADP(+) = 1-deoxy-D-xylulose 5-phosphate + NADPH + H(+) [RHEA:13717]
Step 2 of 6: 2-C-methyl-D-erythritol 4-phosphate cytidylyltransferase (EC 2.7.7.60). Genes: ispD (JV16_02239, A0A0D0G585)
  2-C-methyl-D-erythritol 4-phosphate + CTP + H(+) = 4-CDP-2-C-methyl-D-erythritol + diphosphate [RHEA:13429]
Step 3 of 6: 4-(cytidine 5'-diphospho)-2-C-methyl-D-erythritol kinase (EC 2.7.1.148). Genes: ispE (JV16_02322, A0A0D0HJV3)
  4-CDP-2-C-methyl-D-erythritol + ATP = 4-CDP-2-C-methyl-D-erythritol 2-phosphate + ADP + H(+) [RHEA:18437]
Step 4 of 6: 2-C-methyl-D-erythritol 2,4-cyclodiphosphate synthase (EC 4.6.1.12). Genes: ispF (JV16_02240, A0A0D0GXH0)
  4-CDP-2-C-methyl-D-erythritol 2-phosphate = 2-C-methyl-D-erythritol 2,4-cyclic diphosphate + CMP [RHEA:23864]
Step 5 of 6: (E)-4-hydroxy-3-methylbut-2-enyl-diphosphate synthase (flavodoxin) (EC 1.17.7.3). Genes: ispG (JV16_00711, A0A0D0HPX0)
  (2E)-4-hydroxy-3-methylbut-2-enyl diphosphate + oxidized [flavodoxin] + H2O + 2 H(+) = 2-C-methyl-D-erythritol 2,4-cyclic diphosphate + reduced [flavodoxin] [RHEA:43604]
Step 6 of 6: 4-hydroxy-3-methylbut-2-enyl diphosphate reductase (EC 1.17.7.4). Genes: ispH (JV16_00700, A0A0D0HWP9)
  isopentenyl diphosphate + 2 oxidized [2Fe-2S]-[ferredoxin] + H2O = (2E)-4-hydroxy-3-methylbut-2-enyl diphosphate + 2 reduced [2Fe-2S]-[ferredoxin] + 2 H(+) [RHEA:24488]
  dimethylallyl diphosphate + 2 oxidized [2Fe-2S]-[ferredoxin] + H2O = (2E)-4-hydroxy-3-methylbut-2-enyl diphosphate + 2 reduced [2Fe-2S]-[ferredoxin] + 2 H(+) [RHEA:24825]

Pathway: isopentenyl diphosphate biosynthesis via DXP pathway (isoprenoid biosynthesis) in Anoxybacillus ayderensis.
